# Aminoacyl-tRNA biosynthesis - Chryseobacterium daecheongense
KEGG pathway cdae00970
Organism: Chryseobacterium daecheongense (Prokaryotes > Bacteria > Bacteroidota > Chryseobacterium)
Derived from the reference map by orthology, which does not show that the pathway is active here.
Class: Genetic Information Processing > Translation

[Reactions]
L-Tyrosine => L-Tyrosyl-tRNA(Tyr). ATP + L-Tyrosine + tRNA(Tyr) <=> AMP + Diphosphate + L-Tyrosyl-tRNA(Tyr) (R02918, EC 6.1.1.1). Catalysed by tyrosyl-tRNA synthetase: tyrS (MUU74_17955).
L-Alanine => L-Alanyl-tRNA. ATP + L-Alanine + tRNA(Ala) <=> AMP + Diphosphate + L-Alanyl-tRNA (R03038, EC 6.1.1.7). Catalysed by alanyl-tRNA synthetase: alaS (MUU74_16755).
L-Arginine => L-Arginyl-tRNA(Arg). ATP + L-Arginine + tRNA(Arg) <=> AMP + Diphosphate + L-Arginyl-tRNA(Arg) (R03646, EC 6.1.1.19). Catalysed by arginyl-tRNA synthetase: argS (MUU74_07940).
L-Asparagine => L-Asparaginyl-tRNA(Asn). ATP + L-Asparagine + tRNA(Asn) <=> AMP + Diphosphate + L-Asparaginyl-tRNA(Asn) (R03648, EC 6.1.1.22). Catalysed by asparaginyl-tRNA synthetase: asnS (MUU74_09140).
L-Cysteine => L-Cysteinyl-tRNA(Cys). ATP + L-Cysteine + tRNA(Cys) <=> AMP + Diphosphate + L-Cysteinyl-tRNA(Cys) (R03650, EC 6.1.1.16). Catalysed by cysteinyl-tRNA synthetase: cysS (MUU74_02730).
L-Glutamate => L-Glutamyl-tRNA(Gln). ATP + L-Glutamate + tRNA(Gln) <=> AMP + Diphosphate + L-Glutamyl-tRNA(Gln) (R03651, EC 6.1.1.24). Catalysed by nondiscriminating glutamyl-tRNA synthetase: gltX (MUU74_07020).
L-Glutamine => Glutaminyl-tRNA. ATP + L-Glutamine + tRNA(Gln) <=> AMP + Diphosphate + Glutaminyl-tRNA (R03652, EC 6.1.1.18). Catalysed by glutaminyl-tRNA synthetase: MUU74_10300.
Glycine => Glycyl-tRNA(Gly). ATP + Glycine + tRNA(Gly) <=> AMP + Diphosphate + Glycyl-tRNA(Gly) (R03654, EC 6.1.1.14). Catalysed by glycyl-tRNA synthetase: MUU74_04135.
L-Histidine => L-Histidyl-tRNA(His). ATP + L-Histidine + tRNA(His) <=> AMP + Diphosphate + L-Histidyl-tRNA(His) (R03655, EC 6.1.1.21). Catalysed by histidyl-tRNA synthetase: hisS (MUU74_12590).
L-Isoleucine => L-Isoleucyl-tRNA(Ile). ATP + L-Isoleucine + tRNA(Ile) <=> AMP + Diphosphate + L-Isoleucyl-tRNA(Ile) (R03656, EC 6.1.1.5). Catalysed by isoleucyl-tRNA synthetase: ileS (MUU74_06445).
L-Leucine => L-Leucyl-tRNA. ATP + L-Leucine + tRNA(Leu) <=> AMP + Diphosphate + L-Leucyl-tRNA (R03657, EC 6.1.1.4). Catalysed by leucyl-tRNA synthetase: leuS (MUU74_07220).
L-Lysine => L-Lysyl-tRNA. ATP + L-Lysine + tRNA(Lys) <=> AMP + Diphosphate + L-Lysyl-tRNA (R03658, EC 6.1.1.6). Catalysed by lysyl-tRNA synthetase, class II: lysS (MUU74_16050).
L-Methionine => L-Methionyl-tRNA. ATP + L-Methionine + tRNA(Met) <=> AMP + Diphosphate + L-Methionyl-tRNA (R03659, EC 6.1.1.10). Catalysed by methionyl-tRNA synthetase: metG (MUU74_15675).
L-Methionyl-tRNA + 10-Formyltetrahydrofolate <=> Tetrahydrofolate + N-Formylmethionyl-tRNA (R03940, EC 2.1.2.9). Catalysed by methionyl-tRNA formyltransferase: fmt (MUU74_08630).
L-Phenylalanine => L-Phenylalanyl-tRNA(Phe). ATP + L-Phenylalanine + tRNA(Phe) <=> AMP + Diphosphate + L-Phenylalanyl-tRNA(Phe) (R03660, EC 6.1.1.20). Catalysed by phenylalanyl-tRNA synthetase alpha chain: pheS (MUU74_00990); phenylalanyl-tRNA synthetase beta chain: pheT (MUU74_11550).
L-Proline => L-Prolyl-tRNA(Pro). ATP + L-Proline + tRNA(Pro) <=> AMP + Diphosphate + L-Prolyl-tRNA(Pro) (R03661, EC 6.1.1.15). Catalysed by prolyl-tRNA synthetase: proS (MUU74_16655).
L-Serine => L-Seryl-tRNA(Ser). ATP + L-Serine + tRNA(Ser) <=> AMP + Diphosphate + L-Seryl-tRNA(Ser) (R03662, EC 6.1.1.11). Catalysed by seryl-tRNA synthetase: serS (MUU74_06200).
L-Threonine => L-Threonyl-tRNA(Thr). ATP + L-Threonine + tRNA(Thr) <=> AMP + Diphosphate + L-Threonyl-tRNA(Thr) (R03663, EC 6.1.1.3). Catalysed by threonyl-tRNA synthetase: thrS (MUU74_13905).
L-Tryptophan => L-Tryptophanyl-tRNA(Trp). ATP + L-Tryptophan + tRNA(Trp) <=> AMP + Diphosphate + L-Tryptophanyl-tRNA(Trp) (R03664, EC 6.1.1.2). Catalysed by tryptophanyl-tRNA synthetase: trpS (MUU74_06420).
L-Valine => L-Valyl-tRNA(Val). ATP + L-Valine + tRNA(Val) <=> AMP + Diphosphate + L-Valyl-tRNA(Val) (R03665, EC 6.1.1.9). Catalysed by valyl-tRNA synthetase: MUU74_09180.
L-Aspartate => L-Aspartyl-tRNA(Asp). tRNA(Asp) + L-Aspartate + ATP <=> L-Aspartyl-tRNA(Asp) + Diphosphate + AMP (R05577, EC 6.1.1.12). Catalysed by aspartyl-tRNA synthetase: aspS (MUU74_07320).
L-Glutamate => L-Glutamyl-tRNA(Glu). tRNA(Glu) + L-Glutamate + ATP <=> L-Glutamyl-tRNA(Glu) + Diphosphate + AMP (R05578, EC 6.1.1.17, 6.1.1.24). Catalysed by glutamyl-tRNA synthetase: gltX.
L-Serine => L-Seryl-tRNA(Sec). ATP + L-Serine + tRNA(Sec) <=> AMP + Diphosphate + L-Seryl-tRNA(Sec) (R08218, EC 6.1.1.11). Catalysed by seryl-tRNA synthetase: serS.

[Other genes on the map]
MUU74_02075: tRNA-Ala [K14218]
MUU74_02100: tRNA-Ala [K14218]
MUU74_06715: tRNA-Ala [K14218]
MUU74_06740: tRNA-Ala [K14218]
MUU74_14015: tRNA-Ala [K14218]
MUU74_00295: tRNA-Arg [K14219]
MUU74_00325: tRNA-Arg [K14219]
MUU74_01595: tRNA-Arg [K14219]
MUU74_11330: tRNA-Arg [K14219]
MUU74_11915: tRNA-Arg [K14219]
MUU74_14255: tRNA-Arg [K14219]
MUU74_01570: tRNA-Asn [K14220]
MUU74_05795: tRNA-Asn [K14220]
MUU74_05800: tRNA-Asn [K14220]
MUU74_00040: tRNA-Asp [K14221]
MUU74_00045: tRNA-Asp [K14221]
MUU74_00050: tRNA-Asp [K14221]
MUU74_08470: tRNA-Cys [K14222]
MUU74_01545: tRNA-Gln [K14223]
MUU74_08185: tRNA-Gln [K14223]
MUU74_01580: tRNA-Glu [K14224]
MUU74_03300: tRNA-Glu [K14224]
MUU74_03355: tRNA-Glu [K14224]
MUU74_03360: tRNA-Glu [K14224]
MUU74_05375: tRNA-Gly [K14225]
MUU74_07535: tRNA-Gly [K14225]
MUU74_07550: tRNA-Gly [K14225]
MUU74_01605: tRNA-His [K14226]
MUU74_07260: tRNA-His [K14226]
MUU74_02080: tRNA-Ile [K14227]
MUU74_02105: tRNA-Ile [K14227]
MUU74_06710: tRNA-Ile [K14227]
MUU74_06735: tRNA-Ile [K14227]
MUU74_01240: tRNA-Leu [K14228]
MUU74_01555: tRNA-Leu [K14228]
MUU74_05370: tRNA-Leu [K14228]
MUU74_05380: tRNA-Leu [K14228]
MUU74_17150: tRNA-Leu [K14228]
MUU74_01235: tRNA-Lys [K14229]
MUU74_01245: tRNA-Lys [K14229]
MUU74_01600: tRNA-Lys [K14229]
MUU74_01635: tRNA-Ile [K14230]
MUU74_02220: tRNA-Met [K14230]
MUU74_12365: tRNA-Met [K14230]
MUU74_12370: tRNA-Met [K14230]
MUU74_12375: tRNA-Met [K14230]
MUU74_01550: tRNA-Phe [K14231]
MUU74_10185: tRNA-Phe [K14231]
MUU74_10270: tRNA-Phe [K14231]
MUU74_00290: tRNA-Pro [K14232]
MUU74_00320: tRNA-Pro [K14232]
MUU74_01585: tRNA-Pro [K14232]
MUU74_00285: tRNA-Ser [K14233]
MUU74_01140: tRNA-Ser [K14233]
MUU74_14855: tRNA-Ser [K14233]
MUU74_15205: tRNA-Ser [K14233]
MUU74_07525: tRNA-Thr [K14234]
MUU74_07540: tRNA-Thr [K14234]
MUU74_07555: tRNA-Thr [K14234]
MUU74_01540: tRNA-Trp [K14235]
MUU74_07590: tRNA-Trp [K14235]
MUU74_07530: tRNA-Tyr [K14236]
MUU74_07545: tRNA-Tyr [K14236]
MUU74_04930: tRNA-Val [K14237]
MUU74_04935: tRNA-Val [K14237]
